# Ceacam20
Organism: Rattus norvegicus (translated from human by orthology)
Identifier: D4ADQ8

Regulation collected from pathway and interaction resources:
1. E2f4 regulates transcription of Ceacam20 [HTRIdb; PMID 17531812]